L-histidine degradation into L-glutamate in Paenibacillus prosopidis

Class: Amino-acid degradation. Proteins placed by automatic annotation (unreviewed entries).

Sub-pathway: N-formimidoyl-L-glutamate from L-histidine
Step 1 of 3: histidine ammonia-lyase (EC 4.3.1.3). Genes: hutH (DFP97_11834, A0A368VMG8)
  L-histidine = trans-urocanate + NH4(+) [RHEA:21232]
Step 2 of 3: urocanate hydratase (EC 4.2.1.49). Genes: hutU (DFP97_11835, A0A368VQF8)
  4-imidazolone-5-propanoate = trans-urocanate + H2O [RHEA:13101]
Step 3 of 3: imidazolonepropionase (EC 3.5.2.7). Genes: hutI (DFP97_11859, A0A368VL46)
  4-imidazolone-5-propanoate + H2O = N-formimidoyl-L-glutamate [RHEA:23660]
